One subsystem of Path2Models BMID000000141818, a genome-scale metabolic model of Acinetobacter sp. (strain JCM 1667 / KCTC 23045 / DR1): 24 reactions and 30 genes.
The model assigns no subsystems; reactions are grouped by the KEGG pathway of their KEGG reaction, so a group may be only a fragment of its pathway. Arrows are two-way because the pipeline did not curate directions.

- 2-oxoglutarate + L-phenylalanine ⇌ keto-phenylpyruvate + L-glutamate in the intracellular. L-Phenylalanine:2-oxoglutarate aminotransferase (EC 2.6.1.1, 2.6.1.24, 2.6.1.42, 2.6.1.5, 2.6.1.57, 2.6.1.58, 2.6.1.60, 2.6.1.7, 2.6.1.9), encoded by AOLE_RS19070 or hisC or AOLE_RS04740.
- CO(2) + (2-hydroxyphenyl)acetate ⇌ keto-phenylpyruvate + dioxygen in the intracellular. Phenylpyruvate:oxygen oxidoreductase (hydroxylating,decarboxylating) (EC 1.13.11.27), encoded by hppD.
- H2O + dioxygen + phenylethylamine ⇌ NH4(+) + hydrogen peroxide + phenylacetaldehyde in the intracellular. Phenethylamine:oxygen oxidoreductase (deaminating) (EC 1.4.3.21, 1.4.3.22, 1.4.3.4, 1.4.3.6), encoded by tynA.
- H2O + D-phenylalanine zwitterion + an oxidized electron acceptor ⇌ NH4(+) + keto-phenylpyruvate + AH2 in the intracellular. D-phenylalanine:acceptor oxidoreductase (deaminating) (EC 1.4.99.1), encoded by AOLE_RS07390 or AOLE_RS18915.
- H(+) + H2O + 2-phenylacetamide ⇌ H(+) + NH4(+) + phenylacetate in the intracellular. 2-phenylacetamide amidohydrolase (EC 3.5.1.4), encoded by AOLE_RS08630.
- H2O + NAD(+) + L-phenylalanine ⇌ H(+) + NADH(2-) + NH4(+) + keto-phenylpyruvate in the intracellular. L-phenylalanine:NAD+ oxidoreductase (deaminating) (EC 1.4.1.20, 1.4.1.9), encoded by AOLE_RS04740 or hisC or AOLE_RS19070.
- H2O + phenylacetaldehyde + NAD(+) ⇌ 2 H(+) + NADH(2-) + phenylacetate in the intracellular. Phenylacetaldehyde:NAD+ oxidoreductase (EC 1.2.1.39, 1.2.1.5), encoded by AOLE_RS08695.
- H(+) + NADH(2-) + dioxygen + (2E)-3-phenylprop-2-enoate ⇌ (2E)-3-(cis-5,6-dihydroxycyclohexa-1,3-dien-1-yl)prop-2-enoate + NAD(+) in the intracellular. trans-cinnamate,NADH:oxygen oxidoreductase (2,3-hydroxylating) (EC 1.14.12.19), encoded by AOLE_RS06265 or AOLE_RS14570 or AOLE_RS14595.
- H(+) + NADH(2-) + 3-phenylpropionate + dioxygen ⇌ 3-(cis-5,6-dihydroxycyclohexa-1,3-dienyl)propanoate + NAD(+) in the intracellular. 3-phenylpropanoate,NADH:oxygen oxidoreductase (2,3-hydroxylating) (EC 1.14.12.19), encoded by AOLE_RS06265 or AOLE_RS14570 or AOLE_RS14595.
- H(+) + NADH(2-) + 3-oxoadipyl-CoA(5-) ⇌ 3-hydroxyadipyl-CoA + NAD(+) in the intracellular. (S)-3-hydroxyacyl-CoA:NAD+ oxidoreductase (EC 1.1.1.157, 1.1.1.35), encoded by AOLE_RS11965 or AOLE_RS12905 or AOLE_RS03060 or fadB.
- H2O + 2,3-didehydroadipoyl-CoA ⇌ 3-hydroxyadipyl-CoA in the intracellular. (3S)-3-hydroxyacyl-CoA hydro-lyase (EC 4.2.1.17), encoded by AOLE_RS12915 or AOLE_RS18865 or AOLE_RS03060 or fadB.
- diphosphate(3-) + AMP + phenylacetyl-CoA(4-) ⇌ CoA + ATP + phenylacetate in the intracellular. Phenylacetate:CoA ligase (EC 6.2.1.-, 6.2.1.30), encoded by paaK.
- H2O + phenylacetyl-CoA(4-) ⇌ H(+) + CoA + phenylacetate in the intracellular. R09840 (EC 3.1.2.-), encoded by AOLE_RS12880.
- H2O + phenylacetaldehyde + NADP(+) ⇌ H(+) + H(+) + phenylacetate + NADPH in the intracellular. Aldehyde:NADP+ oxidoreductase (EC 1.2.1.39, 1.2.1.5), encoded by AOLE_RS08695.
- H2O + dioxygen + L-phenylalanine ⇌ NH4(+) + keto-phenylpyruvate + hydrogen peroxide in the intracellular. L-Phenylalanine:oxygen oxidoreductase (deaminating) (EC 1.4.3.2), encoded by AOLE_RS04740 or hisC or AOLE_RS19070.
- pyruvate + L-phenylalanine ⇌ keto-phenylpyruvate + L-alanine zwitterion in the intracellular. L-phenylalanine:pyruvate aminotransferase (EC 2.6.1.58), encoded by AOLE_RS04740 or hisC or AOLE_RS19070.
- dioxygen + L-phenylalanine ⇌ CO(2) + 2-phenylacetamide in the intracellular. L-Phenylalanine:oxygen 2-oxidoreductase (decarboxylating) (EC 1.11.1.21, 1.11.1.7), encoded by katG.
- H2O + 2-(1,2-epoxy-1,2-dihydrophenyl)acetyl-CoA + NADP(+) ⇌ H(+) + dioxygen + phenylacetyl-CoA(4-) + NADPH in the intracellular. phenylacetyl-CoA:oxygen oxidoreductase (1,2-epoxidizing) (EC 1.14.13.149), encoded by paaE or paaD or paaC or paaB or paaA.
- benzoate + glycine ⇌ N-benzoylglycine + H2O in the intracellular. N-Benzoylglycine amidohydrolase (EC 3.5.1.32), encoded by AOLE_RS16080.
- oxepin-CoA ⇌ 2-(1,2-epoxy-1,2-dihydrophenyl)acetyl-CoA in the intracellular. 2-(1,2-epoxy-1,2-dihydrophenyl)acetyl-CoA isomerase (EC 5.3.3.18), encoded by paaG.
- H2O + oxepin-CoA ⇌ 3-oxo-5,6-dehydrosuberyl-CoA semialdehyde in the intracellular. 2-oxepin-2(3H)-ylideneacetyl-CoA hydrolyase (EC 3.7.1.16), encoded by paaZ.
- H2O + 3-oxo-5,6-dehydrosuberyl-CoA semialdehyde + NADP(+) ⇌ 2 H(+) + 3-oxo-5,6-dehydrosuberyl-CoA + NADPH in the intracellular. 3-oxo-5,6-dehydrosuberyl-CoA semialdehyde:NADP+ oxidoreductase (EC 1.17.1.7), encoded by paaZ.
- CoA + 3-oxo-5,6-dehydrosuberyl-CoA ⇌ acetyl-CoA(4-) + 2,3-didehydroadipoyl-CoA in the intracellular. R09839, encoded by paaG.
- CoA + 3-oxoadipyl-CoA(5-) ⇌ acetyl-CoA(4-) + succinyl-CoA(5-) in the intracellular. Succinyl-CoA:acetyl-CoA C-acyltransferase (EC 2.3.1.-, 2.3.1.16, 2.3.1.174), encoded by fadA.

Subsystem: Phenylalanine metabolism